Sucrose metabolism in Sporolactobacillus nakayamae

Class: Glycan biosynthesis. Proteins placed by automatic annotation (unreviewed entries).

Other members. Genes: SAMN02982927_01324 (A0A1I2QSR6)
